One subsystem of 2598458.3 (emmamglass/ProbioticsAndWomensHealth), a genome-scale metabolic model of Cohnella cholangitidis: 36 reactions and 54 genes.
The model file names no subsystems; reactions are grouped by the subsystem or pathway that their identifiers have in BiGG, VMH, KEGG or MetaCyc, so a group may be only a fragment of its pathway.
The model names genes by KEGG entries, such as cohn:KCTCHS21_16140. These are probably homologs, not this organism's own genes.

reaction | equation | compartment | EC | gene rule | PMID
Homoserine O-Succinyltransferase | L-Homoserine + Succinyl-CoA → O-Succinyl-L-homoserine + CoA | cytosol | 2.3.1.46 | cohn:KCTCHS21_16140 or ssyi:EKG83_28255 | -
METBALT-RXN | H2O + O-Succinyl-L-homoserine → NH3 + Succinate + H+ + 2-Oxobutyrate | cytosol | 2.5.1.48, 4.3.1.- | cohn:KCTCHS21_16150 | -
O-Succinylhomoserine (Thiol)-Lyase | L-Cysteine + O-Succinyl-L-homoserine → Succinate + H+ + (2R)-2-azaniumyl-4-{[(2R)-2-azaniumyl-2-carboxylatoethyl]sulfanyl}butanoate | cytosol | 2.5.1.48, 4.2.99.9 | cohn:KCTCHS21_16150 | -
Beta-cystathionase | (2R)-2-azaniumyl-4-{[(2R)-2-azaniumyl-2-carboxylatoethyl]sulfanyl}butanoate + H2O → NH3 + Pyruvate + Homocysteine | cytosol | 4.4.1.8 | tta:Theth_1508 or cohn:KCTCHS21_16160 | -
3-Mercaptopyruvate:cyanide sulfurtransferase | Mercaptopyruvate + Sulfite ⇌ Pyruvate + H2S2O3 | cytosol | 2.8.1.2 | cohn:KCTCHS21_01940 or pms:KNP414_04970 or nph:NP_2670A | -
L-Cystine L-Cysteine-Lyase (Deaminating) | L-Cystine + H2O ⇌ Thiocysteine + NH3 + Pyruvate | cytosol | 4.4.1.1, 4.4.1.8 | tta:Theth_1508 or cohn:KCTCHS21_16160 | -
5-Methyltetrahydrofolate:L-homocysteine S-methyltransferase | Homocysteine + 5-Methyltetrahydrofolate ⇌ L-Methionine + Tetrahydrofolate | cytosol | 2.1.1.13 | coh:EAV92_08465 or daa:AKL17_2636 | -
Methionine Adenosyltransferase | H2O + ATP + L-Methionine → Phosphate + PPi + S-Adenosyl-L-methionine + H+ | cytosol | 2.5.1.6 | cohn:KCTCHS21_55640 | -
DNA (cytosine-5-)-methyltransferase | S-Adenosyl-L-methionine + DNA cytosine ⇌ S-Adenosyl-homocysteine + DNA 5-methylcytosine + H+ | cytosol | 2.1.1.37 | ank:AnaeK_3948 or dsw:QR90_05065 or gle:CJD39_08640 or pta:HPL003_26790 | -
S-Adenosyl-L-homocysteine homocysteinylribohydrolase | H2O + S-Adenosyl-homocysteine ⇌ S-Ribosylhomocysteine + Adenine | cytosol | 3.2.2.9 | cohn:KCTCHS21_00120 or cohn:KCTCHS21_39650 | -
5'-methylthioadenosine nucleosidase | H2O + 5-Methylthioadenosine ⇌ 5-Methylthio-D-ribose + Adenine | cytosol | 3.2.2.16, 3.2.2.9 | cohn:KCTCHS21_00120 or cohn:KCTCHS21_39650 | -
S-Methyl-5'-Thioadenosine:Phosphate S-Methyl-5-Thio-Alpha-D-Ribosyl-Transferase | methylthioribose-1-phosphate + Adenine → Phosphate + 5-Methylthioadenosine | cytosol | 2.4.2.28 | tmr:Tmar_1098 or thep:DYI95_005460 | -
Putrescine Aminopropyltransferase | S-Adenosylmethioninamine + Putrescine ⇌ 5-Methylthioadenosine + Spermidine + H+ | cytosol | 2.5.1.16 | cohn:KCTCHS21_35420 or coh:EAV92_20275 | -
S-Adenosylmethioninamine:Spermidine 3-Aminopropyltransferase | Spermine + H+ + 5-Methylthioadenosine ⇌ Spermidine + S-Adenosylmethioninamine | cytosol | 2.5.1.16, 2.5.1.22 | cohn:KCTCHS21_35420 or coh:EAV92_20275 | -
ATP:S5-methyl-5-thio-D-ribose 1-phosphotransferase | ATP + 5-Methylthio-D-ribose → ADP + H+ + methylthioribose-1-phosphate | cytosol | 2.7.1.100 | coh:EAV92_12335 | -
5-Methylthio-5-deoxy-D-ribose-1-phosphate ketol-isomerase | methylthioribose-1-phosphate ⇌ methylthioribulose-1-phosphate | cytosol | 5.3.1.23 | coh:EAV92_12340 or aae:aq_2114 | -
S-Methyl-5-thio-D-ribulose-1-phosphate hydro-lyase | methylthioribulose-1-phosphate → 2,3-diketo5-methylthio-1-phosphopentane + H2O | cytosol | 4.2.1.109 | coh:EAV92_08905 | -
2,3-Diketo-5-Methylthiopentyl-1-Phosphate Keto---Enol-Isomerase | 2,3-diketo5-methylthio-1-phosphopentane ⇌ 2-Hydroxy-3-keto-5-methylthiopentenyl-1-phosphate | cytosol | 3.1.3.77, 5.3.2.5 | coh:EAV92_08895 | -
2-hydroxy-3-keto-5-methylthiopentenyl-1-phosphate phophatase | H2O + 2-Hydroxy-3-keto-5-methylthiopentenyl-1-phosphate → Phosphate + 1,2-dihydroxy-3-keto-5-methylthiopentene | cytosol | 3.1.3.77, 3.1.3.87 | cohn:KCTCHS21_26510 | -
1,2-Dihydroxy-5-(Methylthio)Pent-1-En-3-One:Oxygen Oxidoreductase | 1,2-dihydroxy-3-keto-5-methylthiopentene + O2 → Formate + 2 H+ + 4-methylthio 2-oxobutyrate | cytosol | 1.13.11.54 | pow:IJ21_25370 | -
2-keto-4-methylthiobutyrate transamination | 4-methylthio 2-oxobutyrate + L-Glutamate ⇌ 2-Oxoglutarate + L-Methionine | cytosol | 2.6.1.5, 2.6.1.57 | paih:ASL14_20260 or mdv:C5Q96_00430 or cohn:KCTCHS21_26560 | -
L-Cysteate:2-oxoglutarate aminotransferase | L-Cysteate + 2-Oxoglutarate ⇌ 3-Sulfopyruvate + L-Glutamate | cytosol | 2.6.1.1 | blr:BRLA_c019660 or tphg:FUT81_09625 | -
3-Sulfino-L-Alanine:2-Oxoglutarate Aminotransferase | 3-Sulfinoalanine + 2-Oxoglutarate ⇌ 3-Sulfinopyruvate + L-Glutamate | cytosol | 2.6.1.1 | blr:BRLA_c019660 or tphg:FUT81_09625 | -
CGT | L-Glutamate + Mercaptopyruvate ⇌ 2-Oxoglutarate + L-Cysteine | cytosol | 2.6.1.1, 2.6.1.3 | blr:BRLA_c019660 or tphg:FUT81_09625 | -
L-Cysteine Hydrogen-Sulfide-Lyase (Deaminating; Pyruvate-Forming) | H2O + L-Cysteine → H2S + NH3 + Pyruvate + H+ | cytosol | 4.1.99.1, 4.4.1.1, 4.4.1.28 | tta:Theth_1508 or cohn:KCTCHS21_16160 | -
Cysteine Synthase | H2S + O-Acetyl-L-serine → Acetate + L-Cysteine | cytosol | 2.5.1.47, 2.5.1.65 | pfla:Pflav_073950 or clt:CM240_1282 or cohn:KCTCHS21_00820 or cohn:KCTCHS21_17090 or pjd:Pjdr2_1393 or coh:EAV92_14015 or sesp:BN6_39490 | -
O-Acetyl-L-Homoserine Succinate-Lyase (Adding Cysteine) | L-Cysteine + O-Acetyl-L-homoserine → Acetate + H+ + Cystathionine | cytosol | 2.5.1.48 | cohn:KCTCHS21_16150 | -
O-Acetyl-L-Homoserine:Hydrogen Sulfide S-(3-Amino-3-Carboxypropyl)Transferase | H2S + O-Acetyl-L-homoserine → Acetate + Homocysteine | cytosol | 2.5.1.49, 4.2.99.10 | coh:EAV92_23875 or cohn:KCTCHS21_41710 or cohn:KCTCHS21_10320 or pms:KNP414_02498 or thef:E1B22_10555 | -
ADENOSYLHOMOCYSTEINASE-RXN | H2O + S-Adenosyl-homocysteine ⇌ Homocysteine + Adenosine | cytosol | 3.3.1.1 | cohn:KCTCHS21_40860 | -
5-Methyltetrahydropteroyltriglutamate---Homocysteine S-Methyltransferase | Homocysteine + 5-Methyltetrahydropteroyltri-L-glutamate → L-Methionine + Tetrahydropteroyltri-L-glutamate | cytosol | 2.1.1.14 | cohn:KCTCHS21_15720 or oca:OCAR_7462 | -
(R)-2-hydroxyacid:NAD+ oxidoreductase | (2R)-3-Sulfolactate + NAD ⇌ NADH + H+ + 3-Sulfopyruvate | cytosol | 1.1.1.272, 1.1.1.337 | coh:EAV92_02055 | -
S-(5-deoxy-D-ribos-5-yl)-L-homocysteine homocysteine-lyase[(4S)-4,5-dihydroxypentan-2,3-dione-forming] | S-Ribosylhomocysteine → N-(3-Oxododecanoyl)homoserine lactone + Homocysteine | cytosol | 4.4.1.21 | pdh:B9T62_01375 | -
Adenosylmethionine Decarboxylase | S-Adenosyl-L-methionine + H+ → CO2 + S-Adenosylmethioninamine | cytosol | 4.1.1.50 | coh:EAV92_12000 | -
Acetyl-CoA:L-homoserine O-acetyltransferase | Acetyl-CoA + L-Homoserine → O-Acetyl-L-homoserine + CoA | cytosol | 2.3.1.31 | cohn:KCTCHS21_16140 or ssyi:EKG83_28255 | -
3-Mercaptolactate:NAD+ oxidoreductase | 3-Mercaptolactate + NAD ⇌ NADH + H+ + Mercaptopyruvate | cytosol | 1.1.1.27 | cohn:KCTCHS21_23880 | -
Serine Acetyltransferase | Acetyl-CoA + L-Serine ⇌ CoA + O-Acetyl-L-serine | cytosol | 2.3.1.30 | cohn:KCTCHS21_54600 or cfus:CYFUS_002535 | -

Genes: coh:EAV92_08895, ank:AnaeK_3948, dsw:QR90_05065, gle:CJD39_08640, pta:HPL003_26790, coh:EAV92_08465, daa:AKL17_2636, cohn:KCTCHS21_16140, ssyi:EKG83_28255, cohn:KCTCHS21_01940, pms:KNP414_04970, nph:NP_2670A, cohn:KCTCHS21_35420, coh:EAV92_20275, tta:Theth_1508, cohn:KCTCHS21_16160, coh:EAV92_12340, aae:aq_2114, pfla:Pflav_073950, clt:CM240_1282, cohn:KCTCHS21_00820, cohn:KCTCHS21_17090, pjd:Pjdr2_1393, coh:EAV92_14015, sesp:BN6_39490, cohn:KCTCHS21_00120, cohn:KCTCHS21_39650, cohn:KCTCHS21_55640, cohn:KCTCHS21_40860, paih:ASL14_20260, mdv:C5Q96_00430, cohn:KCTCHS21_26560, tmr:Tmar_1098, thep:DYI95_005460, blr:BRLA_c019660, tphg:FUT81_09625, coh:EAV92_23875, cohn:KCTCHS21_41710, cohn:KCTCHS21_10320, pms:KNP414_02498, thef:E1B22_10555, cohn:KCTCHS21_15720, oca:OCAR_7462, coh:EAV92_02055, pdh:B9T62_01375, cohn:KCTCHS21_23880, cohn:KCTCHS21_54600, cfus:CYFUS_002535, pow:IJ21_25370, coh:EAV92_12000, cohn:KCTCHS21_26510, coh:EAV92_08905, cohn:KCTCHS21_16150, coh:EAV92_12335

Subsystem: Cysteine and methionine metabolism